Organism: Populus trichocarpa
Source: MapMan bin assignment (PLAZA 5.0)

Genes assigned to this bin (2):
- LOC7476677 (guanine nucleotide-binding protein alpha-1 subunit)
- LOC7491983 (guanine nucleotide-binding protein alpha-1 subunit)

MapMan bin: Multi-process regulation > G-protein-dependent signalling > heterotrimeric G-protein complex > canonical component alpha (GPA)
Identifier: 27.9.2.1
Parent bin: Multi-process regulation > G-protein-dependent signalling > heterotrimeric G-protein complex
